AGORA2 Hafnia alvei BIDMC 31: Purine catabolism
Organism: Hafnia alvei BIDMC 31
13 reactions and 15 genes.
Reactions are grouped by the subsystem they have in other AGORA2 strains.

reaction | equation | compartment | EC | gene rule | PMID
5aizc decarboxylase | 5-amino-1-(5-phospho-D-ribosyl)imidazole-4-carboxylate + H+ -> 5-amino-1-(5-phospho-D-ribosyl)imidazole + CO2 | cytoplasm | 4.1.1.21 | (g.209992.CDS.239 and g.209992.CDS.595) or g.209992.CDS.239 or g.209992.CDS.595 | -
Adenosine Deaminase | Adenosine + H2O + H+ -> Inosine + Ammonium | cytoplasm | 3.5.4.4 | g.209992.CDS.2004 | -
Purine-Nucleoside Phosphorylase (Inosine) | Inosine + phosphate <-> Hypoxanthine + alpha-D-Ribose 1-phosphate | cytoplasm | 2.4.2.1, 2.4.2.15 | g.209992.CDS.32 or g.209992.CDS.1307 | -
Purine-Nucleoside Phosphorylase (Deoxyinosine) | Deoxyinosine + phosphate <-> 2-Deoxy-D-ribose 1-phosphate + Hypoxanthine | cytoplasm | 2.4.2.1, 2.4.2.4 | g.209992.CDS.1307 or g.209992.CDS.32 | -
Purine-Nucleoside Phosphorylase (Deoxyadenosine) | 2-deoxyadenosine + phosphate <-> 2-Deoxy-D-ribose 1-phosphate + Adenine | cytoplasm | 2.4.2.1 | g.209992.CDS.1307 or g.209992.CDS.32 | -
Purine-Nucleoside Phosphorylase (Deoxyguanosine) | Deoxyguanosine + phosphate <-> 2-Deoxy-D-ribose 1-phosphate + Guanine | cytoplasm | 2.4.2.1, 2.4.2.4 | g.209992.CDS.32 or g.209992.CDS.1307 | -
Guanine Deaminase | Guanine + H2O + H+ -> Ammonium + Xanthine | cytoplasm | 3.5.4.3 | g.209992.CDS.1114 or g.209992.CDS.2004 | -
xanthine phosphoribosyltransferase | 5-Phospho-alpha-D-ribose 1-diphosphate + Xanthine -> Diphosphate + Xanthosine 5-phosphate | cytoplasm | 2.4.2.22, 2.4.2.8 | g.209992.CDS.853 or g.209992.CDS.80 | -
Purine-Nucleoside Phosphorylase (Guanosine) | Guanosine + phosphate <-> Guanine + alpha-D-Ribose 1-phosphate | cytoplasm | 2.4.2.1, 2.4.2.15 | g.209992.CDS.32 or g.209992.CDS.1307 | -
adenosine hydrolase | Adenosine + H2O -> Adenine + D-ribose | cytoplasm | 3.2.2.8 | g.209992.CDS.2863 or g.209992.CDS.311 or g.209992.CDS.2897 | -
(S)(+)-Allantoin racemase | Allantoin <-> (R)-Allantoin | cytoplasm | - | g.209992.CDS.1956 | -
5-Nucleotidase (IMP) | H2O + IMP -> Inosine + phosphate | cytoplasm | 3.1.3.5, 3.1.3.99 | g.209992.CDS.4529 or g.209992.CDS.148 | -
urate[c]:oxygen oxidoreductase | H2O + O2 + Urate -> 5-Hydroxyisourate + Hydrogen peroxide | cytoplasm | 1.7.3.3 | g.209992.CDS.1669 | -

Genes: g.209992.CDS.239, g.209992.CDS.595, g.209992.CDS.2004, g.209992.CDS.2863, g.209992.CDS.311, g.209992.CDS.2897, g.209992.CDS.1956, g.209992.CDS.1114, g.209992.CDS.4529, g.209992.CDS.148, g.209992.CDS.1307, g.209992.CDS.32, g.209992.CDS.1669, g.209992.CDS.853, g.209992.CDS.80